MapMan bin: Photosynthesis > photophosphorylation > Cytb6/f to PS-I electron carriers
Species: Lonicera japonica
Database: MapMan bin assignment (PLAZA 5.0)
Identifier: 1.1.3
Parent bin: Photosynthesis > photophosphorylation
Child terms with annotated genes: Photosynthesis > photophosphorylation > Cytb6/f to PS-I electron carriers > plastocyanin copper-protein (PetE) (2); Photosynthesis > photophosphorylation > Cytb6/f to PS-I electron carriers > cytochrome hemoprotein (Cytc6a) (1)

Photosynthesis > photophosphorylation > Cytb6/f to PS-I electron carriers > plastocyanin copper-protein (PetE) (2):
Lj4C16T12, Lj4P802T100

Photosynthesis > photophosphorylation > Cytb6/f to PS-I electron carriers > cytochrome hemoprotein (Cytc6a) (1):
- Lj2C351T11
